# Fatty acid degradation - Staphylococcus caprae
KEGG pathway scar00071
Organism: Staphylococcus caprae (Prokaryotes > Bacteria > Bacilli > Staphylococcus)
Projected from a reference pathway through KEGG orthologs, so not all of it need apply to this organism.
Class: Metabolism > Lipid metabolism

Reactions
3-Oxohexanoyl-CoA <=> Butanoyl-CoA + Acetyl-CoA. Acetyl-CoA + Butanoyl-CoA <=> CoA + 3-Oxohexanoyl-CoA (R01177, EC 2.3.1.9). Catalysed by acetyl-CoA C-acetyltransferase: DWB96_11655, DWB96_12845.
Acetoacetyl-CoA <=> Acetyl-CoA. 2 Acetyl-CoA <=> CoA + Acetoacetyl-CoA (R00238, EC 2.3.1.9). Catalysed by acetyl-CoA C-acetyltransferase: DWB96_11655, DWB96_12845.
Hexadecanoic acid <=> Palmitoyl-CoA. ATP + Hexadecanoic acid + CoA <=> AMP + Palmitoyl-CoA + Diphosphate (R01280, EC 6.2.1.3). Catalysed by long-chain-fatty-acid---CoA ligase: DWB96_11660.
Aldehyde <=> Fatty acid. Aldehyde + NAD+ + H2O <=> Fatty acid + NADH + H+ (R00631, EC 1.2.1.3). Catalysed by aldehyde dehydrogenase (NAD+): DWB96_02235, DWB96_04065.

Modules complete in this genome
beta-Oxidation, acyl-CoA synthesis (M00086)
